One subsystem of Gut microbiome atlas model msp_1904, a genome-scale metabolic model of unclassified Bacteroides (metagenomic species pangenome msp_1904): 4 reactions.
The model file names no subsystems; reactions are grouped by the subsystem or pathway that their identifiers have in BiGG, VMH, KEGG or MetaCyc, so a group may be only a fragment of its pathway.

1. Taurocholate amidohydrolase, EC 3.5.1.24
   H2O + Taurocholate <-> Taurine + Cholate  (cytosol)

2. chenodeoxycholoyltaurine amidohydrolase, EC 3.5.1.24, 3.5.1.74
   H2O + Taurochenodeoxycholate <-> Taurine + Chenodiol  (cytosol)

3. Glycochenodeoxycholate amidohydrolase, EC 3.5.1.24
   H2O + Glycochenodeoxycholate <-> Glycine + Chenodiol  (cytosol)

4. Glycocholate amidohydrolase, EC 3.5.1.24
   H2O + Glycocholate <-> Glycine + Cholate  (cytosol)

Subsystem: Primary bile acid biosynthesis